Organism: Rossellomorea marisflavi 151-25, genome GCF_009806575.1 (Bacilli); 1 of 9 orthologous groups of one pathway present.

- UbiG, 2-polyprenyl-6-hydroxyphenol methylase (COG2227; EC 2.1.1.222): D5E69_RS03350 (WP_048012257.1, 266 aa), D5E69_RS05365 (WP_148796613.1, 440 aa), D5E69_RS10680 (WP_048003955.1, 336 aa), D5E69_RS15255 (WP_048006158.1, 251 aa)
Not found in this genome: UbiC (COG3161), UbiA (COG0382), UbiD (COG0043), UbiX (COG0163), UbiH (COG0654), AarF (COG0661), COQ7 (COG2941), COQ4 (COG5031)

Pathway or system: Ubiquinone biosynthesis.
